Photosynthesis > photophosphorylation > photosystem I > assembly and maintenance
Arabidopsis thaliana, MapMan bin assignment (PLAZA 5.0)

Identifier: 1.1.4.3
Parent bin: Photosynthesis > photophosphorylation > photosystem I
Child terms with annotated genes: Photosynthesis > photophosphorylation > photosystem I > assembly and maintenance > assembly factor (HCF101) (1); Photosynthesis > photophosphorylation > photosystem I > assembly and maintenance > assembly factor (PPD1) (1); Photosynthesis > photophosphorylation > photosystem I > assembly and maintenance > assembly factor (YCF3) (1); Photosynthesis > photophosphorylation > photosystem I > assembly and maintenance > assembly factor (YCF4) (1); Photosynthesis > photophosphorylation > photosystem I > assembly and maintenance > assembly factor (PYG7) (1); Photosynthesis > photophosphorylation > photosystem I > assembly and maintenance > assembly factor (Y3IP1) (1); Photosynthesis > photophosphorylation > photosystem I > assembly and maintenance > assembly factor (PSA2) (1); Photosynthesis > photophosphorylation > photosystem I > assembly and maintenance > assembly factor (PSA3) (1)

Photosynthesis > photophosphorylation > photosystem I > assembly and maintenance > assembly factor (HCF101) (1):
HCF101

Photosynthesis > photophosphorylation > photosystem I > assembly and maintenance > assembly factor (PPD1) (1):
PPD1

Photosynthesis > photophosphorylation > photosystem I > assembly and maintenance > assembly factor (YCF3) (1):
ycf3

Photosynthesis > photophosphorylation > photosystem I > assembly and maintenance > assembly factor (YCF4) (1):
ycf4

Photosynthesis > photophosphorylation > photosystem I > assembly and maintenance > assembly factor (PYG7) (1):
AT1G22700

Photosynthesis > photophosphorylation > photosystem I > assembly and maintenance > assembly factor (Y3IP1) (1):
CEST

Photosynthesis > photophosphorylation > photosystem I > assembly and maintenance > assembly factor (PSA2) (1):
- EDA3 (DnaJ/Hsp40 cysteine-rich domain superfamily protein)

Photosynthesis > photophosphorylation > photosystem I > assembly and maintenance > assembly factor (PSA3) (1):
PDE329
